Histidine metabolism - Methanobrevibacter millerae
KEGG pathway mmil00340
Organism: Methanobrevibacter millerae (Prokaryotes > Archaea > Methanobacteriota > Methanobrevibacter)
Genes are placed on KEGG's reference pathway by orthology. The organism may not use every step.
Class: Metabolism > Amino acid metabolism

[Histidine biosynthesis, PRPP => histidine (module M00026, partly present)]
1) 5-Phospho-alpha-D-ribose 1-diphosphate <=> 1-(5-Phospho-D-ribosyl)-ATP. 1-(5-Phospho-D-ribosyl)-ATP + Diphosphate <=> ATP + 5-Phospho-alpha-D-ribose 1-diphosphate (R01071, EC 2.4.2.17). Catalysed by ATP phosphoribosyltransferase: hisG1 (sm9_0004), hisG2 (sm9_1098).
2) 1-(5-Phospho-D-ribosyl)-ATP => Phosphoribosyl-AMP. 1-(5-Phospho-D-ribosyl)-ATP + H2O <=> Phosphoribosyl-AMP + Diphosphate (R04035, EC 3.6.1.31). Catalysed by phosphoribosyl-ATP pyrophosphohydrolase: hisE (sm9_2117).
3) Phosphoribosyl-AMP => 5-(5-Phospho-D-ribosylaminoformimino)-1-(5-phosphoribosyl)-imidazole-4-carboxamide. Phosphoribosyl-AMP + H2O <=> 5-(5-Phospho-D-ribosylaminoformimino)-1-(5-phosphoribosyl)-imidazole-4-carboxamide (R04037, EC 3.5.4.19). Catalysed by phosphoribosyl-AMP cyclohydrolase: hisI (sm9_0115).
4) 5-(5-Phospho-D-ribosylaminoformimino)-1-(5-phosphoribosyl)-imidazole-4-carboxamide <=> N-(5'-Phospho-D-1'-ribulosylformimino)-5-amino-1-(5''-phospho-D-ribosyl)-4-imidazolecarboxamide (R04640, EC 5.3.1.16). Catalysed by phosphoribosylformimino-5-aminoimidazole carboxamide ribotide isomerase: hisA (sm9_1810), hisAF (sm9_1392).
5) N-(5'-Phospho-D-1'-ribulosylformimino)-5-amino-1-(5''-phospho-D-ribosyl)-4-imidazolecarboxamide => D-erythro-1-(Imidazol-4-yl)glycerol 3-phosphate. N-(5'-Phospho-D-1'-ribulosylformimino)-5-amino-1-(5''-phospho-D-ribosyl)-4-imidazolecarboxamide + L-Glutamine <=> D-erythro-1-(Imidazol-4-yl)glycerol 3-phosphate + 1-(5'-Phosphoribosyl)-5-amino-4-imidazolecarboxamide + L-Glutamate (R04558, EC 4.3.2.10). Catalysed by imidazole glycerol-phosphate synthase subunit HisF: hisF (sm9_2222); imidazole glycerol-phosphate synthase subunit HisH: hisH (sm9_0153).
6) D-erythro-1-(Imidazol-4-yl)glycerol 3-phosphate => 3-(Imidazol-4-yl)-2-oxopropyl phosphate. D-erythro-1-(Imidazol-4-yl)glycerol 3-phosphate <=> 3-(Imidazol-4-yl)-2-oxopropyl phosphate + H2O (R03457, EC 4.2.1.19). Catalysed by imidazoleglycerol-phosphate dehydratase: hisB (sm9_0085).
7) 3-(Imidazol-4-yl)-2-oxopropyl phosphate <=> L-Histidinol phosphate. L-Histidinol phosphate + 2-Oxoglutarate <=> 3-(Imidazol-4-yl)-2-oxopropyl phosphate + L-Glutamate (R03243, EC 2.6.1.9). Catalysed by histidinol-phosphate aminotransferase: hisC (sm9_0318).
8) L-Histidinol phosphate => L-Histidinol. Reaction R03013. No gene is listed for this step.
9) L-Histidinol => L-Histidinal. L-Histidinol + NAD+ <=> L-Histidinal + NADH + H+ (R03012, EC 1.1.1.23). Catalysed by histidinol dehydrogenase: hisD (sm9_0050).
10) L-Histidinal => L-Histidine. L-Histidinal + H2O + NAD+ <=> L-Histidine + NADH + H+ (R01163, EC 1.1.1.23). Catalysed by histidinol dehydrogenase: hisD.
